Organism: Fervidobacterium gondwanense DSM 13020. Proteins placed by automatic annotation (unreviewed entries).

Member: apolipoprotein N-acyltransferase (EC 2.3.1.269). Genes: lnt (SAMN02745226_00551, A0A1M7S6D0)
  N-terminal S-1,2-diacyl-sn-glyceryl-L-cysteinyl-[lipoprotein] + a glycerophospholipid = N-acyl-S-1,2-diacyl-sn-glyceryl-L-cysteinyl-[lipoprotein] + a 2-acyl-sn-glycero-3-phospholipid + H(+) [RHEA:48228]

Pathway: lipoprotein biosynthesis (N-acyl transfer) (protein modification) in Fervidobacterium gondwanense DSM 13020.
